Amino Acid Metabolism in Planomicrobium glaciei CGMCC 1 6846
Subsystem of EMBL GEMs Planomicrobium glaciei CGMCC 1 6846, a genome-scale metabolic model of Planomicrobium glaciei CGMCC 1 6846. It holds 3 reactions and 2 genes.
The model file names no subsystems; reactions are grouped by the subsystem or pathway that their identifiers have in BiGG, VMH, KEGG or MetaCyc, so a group may be only a fragment of its pathway.

reaction | equation | compartment | EC | gene rule | PMID
ALAD_L: L-alanine dehydrogenase | L-Alanine + H2O + NAD+ -> H+ + NADH + Ammonium + Pyruvate | cytosol | 1.4.1.1 | WP_074510631.1 | -
PLPS: Pyridoxal-5-phosphate synthase | Glyceraldehyde 3-phosphate + L-Glutamine + Alpha-D-Ribose 5-phosphate -> L-Glutamate + H+ + 3 H2O + Phosphate + Pyridoxal 5'-phosphate | cytosol | - | - | -
ORNTAC: Ornithine transacetylase | N2-Acetyl-L-ornithine + L-Glutamate <-> N-Acetyl-L-glutamate + Ornithine | cytosol | 2.3.1.35 | WP_074508723.1 | -

Genes: WP_074510631.1, WP_074508723.1